Tyrosine metabolism in Natronococcus occultus SP4
Subsystem of KBase model GCF_000328685.1, a genome-scale metabolic model of Natronococcus occultus SP4. It holds 3 reactions and 5 genes.
The model file names no subsystems; reactions are grouped by the subsystem or pathway that their identifiers have in BiGG, VMH, KEGG or MetaCyc, so a group may be only a fragment of its pathway.

1. Tyramine:oxygen oxidoreductase(deaminating)(flavin-containing) (rxn01715_c0), EC 1.4.3.21, 1.4.3.4, 1.4.3.6
   H2O + O2 + Tyramine -> NH3 + H2O2 + 4-Hydroxyphenylacetaldehyde  (cytosol)
   Genes: NATOC_RS05755 and NATOC_RS02860 and NATOC_RS05795

2. 5-Oxopent-3-ene-1,2,5-tricarboxylate carboxy-lyase (rxn03041_c0), EC 4.1.1.68
   H+ + 5-Carboxy-2-oxohept-3-enedioate -> CO2 + 2-Hydroxyhepta-2,4-dienedioate  (cytosol)
   Genes: NATOC_RS09110

3. rxn02885 (rxn02885_c0), EC 5.3.2.M1, 5.3.3.-
   2-Hydroxyhepta-2,4-dienedioate -> 2-Oxohept-3-enedioate  (cytosol)
   Genes: NATOC_RS09110 and NATOC_RS16345

Genes: NATOC_RS09110, NATOC_RS16345, NATOC_RS05755, NATOC_RS02860, NATOC_RS05795